fwgem Scytosiphon promiscuus MALE: cholesterol biosynthesis (algae, late side-chain reductase)
Organism: Scytosiphon promiscuus
4 reactions and 10 genes.

reaction | equation | compartment | EC | gene rule | PMID
sterol,NADPH:oxygen oxidoreductase (14-methyl cleaving) | 3 dioxygen + 3 a reduced [NADPH-hemoprotein reductase] + 4α,14α-dimethyl-5α-cholesta-8,24-dien-3β-ol => 4 H2O + 3 an oxidized [NADPH-hemoprotein reductase] + H+ + 4α-methyl-5α-cholesta-8,14,24-trien-3β-ol + formate | cytosol | - | (S_promiscuus_M_contig9_19111_1) or (S_promiscuus_M_contig45_13662_1 and S_promiscuus_M_contig48_14039_1 and S_promiscuus_M_contig48_14038_1) | -
sterol,NADPH:oxygen oxidoreductase (14-methyl cleaving) | 4α-methyl-5α-cholesta-8,14,24-trien-3β-ol + NADPH + H+ => 4α-methyl-zymosterol + NADP+ | cytosol | - | (S_promiscuus_M_contig48_14010_1) or (S_promiscuus_M_contig2_4766_1) | -
RXN-11887 | 5α-cholesta-7,24-dien-3β-ol + 2 a ferrocytochrome b5 + dioxygen + 2 H+ => 7-dehydrodesmosterol + 2 a ferricytochrome b5 + 2 H2O | cytosol | - | (S_promiscuus_M_contig10_1211_1) or (S_promiscuus_M_contig2_4810_1) | -
RXN66-27 | 7-dehydrodesmosterol + NADPH + H+ => desmosterol + NADP+ | cytosol | - | (S_promiscuus_M_contig6_16077_1) or (S_promiscuus_M_contig8_18228_1) | -